A KEGG organism pathway
Organism: Neisseria sicca (Prokaryotes > Bacteria > Betaproteobacteria > Neisseria)
The steps and any description are KEGG's general ones. This genome's genes are matched to them by orthology.

Reaction sequence 1
1. Oxaloacetate + Propanoyl-CoA <=> 2-Methylcitrate. 2-Methylcitrate + CoA <=> Propanoyl-CoA + Oxaloacetate + H2O (R00931, EC 2.3.3.5). Catalysed by 2-methylcitrate synthase: prpC (J7445_08620).
2. 2-Methylcitrate => 2-Methyl-trans-aconitate. 2-Methylcitrate <=> 2-Methyl-trans-aconitate + H2O (R11263, EC 4.2.1.117). Catalysed by 2-methylcitrate dehydratase (2-methyl-trans-aconitate forming): acnD (J7445_08615).
3. 2-Methyl-trans-aconitate <=> (Z)-But-2-ene-1,2,3-tricarboxylate (R11264, EC 5.3.3.-). Catalysed by 2-methylaconitate isomerase: prpF (J7445_08610).
4. (Z)-But-2-ene-1,2,3-tricarboxylate <=> (2S,3R)-3-Hydroxybutane-1,2,3-tricarboxylate. (2S,3R)-3-Hydroxybutane-1,2,3-tricarboxylate <=> (Z)-But-2-ene-1,2,3-tricarboxylate + H2O (R04425, EC 4.2.1.99). Catalysed by aconitate hydratase 2 / 2-methylisocitrate dehydratase: acnB (J7445_01580).
5. (2S,3R)-3-Hydroxybutane-1,2,3-tricarboxylate <=> Succinate. (2S,3R)-3-Hydroxybutane-1,2,3-tricarboxylate <=> Pyruvate + Succinate (R00409, EC 4.1.3.30). Catalysed by methylisocitrate lyase: prpB (J7445_08625).
6. Succinate => Fumarate. Quinone + Succinate <=> Hydroquinone + Fumarate (R02164, EC 1.3.5.1). Catalysed by succinate dehydrogenase flavoprotein subunit: sdhA (J7445_01970); succinate dehydrogenase iron-sulfur subunit: J7445_01975; succinate dehydrogenase cytochrome b subunit: sdhC (J7445_01960); succinate dehydrogenase membrane anchor subunit: sdhD (J7445_01965).
7. Fumarate => (S)-Malate. (S)-Malate <=> Fumarate + H2O (R01082, EC 4.2.1.2). Catalysed by fumarate hydratase, class I: J7445_07470; fumarate hydratase, class II: fumC (J7445_06245).
8. (S)-Malate => Oxaloacetate. (S)-Malate + NAD+ <=> Oxaloacetate + NADH + H+ (R00342, EC 1.1.1.37). Catalysed by malate dehydrogenase: J7445_05415. Alternatively: (S)-Malate + Quinone <=> Oxaloacetate + Hydroquinone (R00361, EC 1.1.5.4). Catalysed by malate dehydrogenase (quinone): J7445_11125.

Further reactions
Propanoyl phosphate <=> Propanoyl-CoA. Propanoyl-CoA + Orthophosphate <=> Propanoyl phosphate + CoA (R00921, EC 2.3.1.8). Catalysed by phosphate acetyltransferase: pta (J7445_01490).
2-Oxobutanoate <=> Propanoyl-CoA. 2-Oxobutanoate + CoA <=> Propanoyl-CoA + Formate (R06987, EC 2.3.1.54). Catalysed by formate C-acetyltransferase: pflB (J7445_04815).
Enzyme N6-(dihydrolipoyl)lysine => Enzyme N6-(lipoyl)lysine. Enzyme N6-(dihydrolipoyl)lysine + NAD+ <=> Enzyme N6-(lipoyl)lysine + NADH + H+ (R07618, EC 1.8.1.4). Catalysed by dihydrolipoyl dehydrogenase: lpdA (J7445_02005), lpdA (J7445_04555), J7445_07435.
Propanoate <=> Propanoyl phosphate. ATP + Propanoate <=> ADP + Propanoyl phosphate (R01353, EC 2.7.2.1). Catalysed by acetate kinase: J7445_06590, J7445_08605.
Acetyl-CoA => Malonyl-CoA. ATP + Acetyl-CoA + HCO3- <=> ADP + Orthophosphate + Malonyl-CoA (R00742, EC 6.4.1.2). Catalysed by acetyl-CoA carboxylase, biotin carboxylase subunit: accC (J7445_00705); acetyl-CoA carboxylase carboxyl transferase subunit alpha: J7445_05085; acetyl-CoA carboxylase carboxyl transferase subunit beta: J7445_06720; acetyl-CoA carboxylase biotin carboxyl carrier protein: J7445_00715.
Succinate <=> Succinyl-CoA. ATP + Succinate + CoA <=> ADP + Orthophosphate + Succinyl-CoA (R00405, EC 6.2.1.5). Catalysed by succinyl-CoA synthetase alpha subunit: sucD (J7445_02020); succinyl-CoA synthetase beta subunit: sucC (J7445_02015).
2-Hydroxybutanoic acid <=> 2-Oxobutanoate. 2-Hydroxybutanoic acid + NAD+ <=> 2-Oxobutanoate + NADH + H+ (R01000, EC 1.1.1.27). Catalysed by L-lactate dehydrogenase: J7445_06535.

Name of this pathway: Propanoate metabolism - Neisseria sicca
KEGG pathway nsc00640
Class: Metabolism > Carbohydrate metabolism

Modules complete in this genome
Methylcitrate cycle (M00982)
